Protoheme biosynthesis in Mycobacterium arosiense ATCC BAA-1401 = DSM 45069

Class: Porphyrin-containing compound metabolism. Proteins placed by automatic annotation (unreviewed entries).

Member: coproporphyrinogen III oxidase (coproporphyrin-forming) (EC 1.3.3.15). Genes: BST14_07095 (A0A1W9ZMD4)
  coproporphyrinogen III + 3 O2 = coproporphyrin III + 3 H2O2 [RHEA:43436]
Member: coproporphyrin ferrochelatase (EC 4.99.1.9). Genes: cpfC (BST14_08415, A0A1W9ZKW4)
  Fe-coproporphyrin III + 2 H(+) = coproporphyrin III + Fe(2+) [RHEA:49572]
